One subsystem of Path2Models BMID000000141336, a genome-scale metabolic model of Ricinus communis: 45 reactions and 64 genes.
The model assigns no subsystems; reactions are grouped by the KEGG pathway of their KEGG reaction, so a group may be only a fragment of its pathway. Arrows are two-way because the pipeline did not curate directions.

reaction | equation | compartment | EC | gene rule | PMID
CDP-diacylglycerol:myo-inositol 3-phosphatidyltransferase | H(+) + CMP + a 1-phosphatidyl-1D-myo-inositol ⇌ myo-inositol + a CDP-diacylglycerol | intracellular | 2.7.8.11 | LOC8270671 [RCOM_0846690] | -
CTP:phosphatidate cytidyltransferase | H(+) + diphosphate(3-) + a CDP-diacylglycerol ⇌ H(+) + a 1,2-diacylglycerol-3-phosphate + CTP(3-) | intracellular | 2.7.7.41 | LOC8277945 [RCOM_0902650] | -
1,2-diacyl-sn-glycerol 3-phosphate phosphohydrolase | 1,2-diacyl-sn-glycerol + phosphate ⇌ a 1,2-diacylglycerol-3-phosphate + H2O | intracellular | 3.1.3.4, 3.1.3.81 | LOC8278892 [RCOM_1590970] or LOC8278893 [RCOM_1590980] or LOC8267910 [RCOM_0729660] or LOC8284459 [RCOM_1470420] | -
acyl-CoA:1-acyl-sn-glycerol-3-phosphate 2-O-acyltransferase | a 1,2-diacylglycerol-3-phosphate + CoA ⇌ 1-acyl-sn-glycerol 3-phosphate + acyl-CoA | intracellular | 2.3.1.51 | LOC8278956 [RCOM_0090060] or LOC8268026 [RCOM_0254330] or LOC8264823 [RCOM_0623360] or LOC8279536 [RCOM_0938140] or LOC8274438 [RCOM_1577630] or LOC8260938 [RCOM_1593580] or LOC8265410 [RCOM_1684130] | -
acyl-CoA:sn-glycerol-3-phosphate 1-O-acyltransferase | CoA + 1-acyl-sn-glycerol 3-phosphate ⇌ acyl-CoA + sn-glycerol 3-phosphate(2-) | intracellular | 2.3.1.15 | LOC8258402 [RCOM_0040840] or LOC8278117 [RCOM_0235670] or LOC8263008 [RCOM_1033320] or LOC8269392 [RCOM_1151840] or LOC8278521 [RCOM_1316770] or LOC8267306 [RCOM_1346290] or LOC8282960 [RCOM_1419880] or LOC8261892 [RCOM_1615780] | -
Acyl-CoA:1-acyl-sn-glycero-3-phosphocholine O-acyltransferase | a 1,2-diacyl-sn-glycero-3-phosphocholine + CoA ⇌ acyl-CoA + 1-acylglycerophosphocholine | intracellular | 2.3.1.23, 2.3.1.51 | LOC8288892 [RCOM_1593790] or LOC8258486 [RCOM_1612980] or LOC8265410 [RCOM_1684130] | -
Phosphatidylcholine 2-acylhydrolase | H(+) + fatty acid anion + 1-acylglycerophosphocholine ⇌ H(+) + a 1,2-diacyl-sn-glycero-3-phosphocholine + H2O | intracellular | 3.1.1.4 | LOC8268026 [RCOM_0254330] or LOC8289506 [RCOM_0893800] | -
Phosphatidylcholine cholinephosphohydrolase | H(+) + choline phosphate + 1,2-diacyl-sn-glycerol ⇌ a 1,2-diacyl-sn-glycero-3-phosphocholine + H2O | intracellular | 3.1.4.3 | LOC8286441 [RCOM_0612060] or LOC8258213 [RCOM_1477980] or LOC8269216 [RCOM_1505800] or LOC8284265 [RCOM_1516850] | -
Phosphatidylcholine 1-acylhydrolase | H(+) + 2-acylglycerophosphocholine + fatty acid anion ⇌ H(+) + a 1,2-diacyl-sn-glycero-3-phosphocholine + H2O | intracellular | 3.1.1.32 | LOC8277437 [RCOM_1607830] | -
Phosphatidylcholine phosphatidohydrolase | H(+) + a 1,2-diacylglycerol-3-phosphate + choline ⇌ a 1,2-diacyl-sn-glycero-3-phosphocholine + H2O | intracellular | 3.1.4.4 | LOC8266973 [RCOM_0312720] or LOC8267043 [RCOM_0320830] or LOC8278778 [RCOM_0682600] or LOC8267707 [RCOM_0783110] or LOC8282326 [RCOM_0899520] or LOC8274183 [RCOM_0920890] or LOC8259456 [RCOM_0924040] or LOC8287126 [RCOM_1434140] or LOC8267839 [RCOM_1599570] or LOC8258491 [RCOM_1613030] or LOC8265386 [RCOM_1682980] or RCOM_1939100 | -
1-Acyl-sn-glycero-3-phosphocholine acylhydrolase | H2O + 1-acylglycerophosphocholine ⇌ L-alpha-glycerophosphocholine + fatty acid anion | intracellular | 3.1.1.4, 3.1.1.5 | LOC8265275 [RCOM_1586750] | -
Phosphatidylserine 1-acylhydrolase | H2O + 3-sn-phosphatidyl-L-serine ⇌ 2-acyl-sn-glycero-3-phosphoserine + fatty acid anion | intracellular | 3.1.1.32 | LOC8277437 [RCOM_1607830] | -
Phosphatidylethanolamine 2-acylhydrolase | H2O + sn-glycero-3-phosphoethanolamine zwitterion ⇌ H(+) + fatty acid anion + 1-acyl-sn-glycero-3-phosphoethanolamine | intracellular | 3.1.1.4 | LOC8268026 [RCOM_0254330] or LOC8289506 [RCOM_0893800] | -
Phosphatidylethanolamine 1-acylhydrolase | H2O + sn-glycero-3-phosphoethanolamine zwitterion ⇌ H(+) + fatty acid anion + 2-acyl-sn-glycero-3-phosphoethanolamine | intracellular | 3.1.1.32 | LOC8277437 [RCOM_1607830] | -
L-2-Lysophosphatidylethanolamine aldehydohydrolase | H2O + 2-acyl-sn-glycero-3-phosphoethanolamine ⇌ sn-glycero-3-phosphoethanolamine zwitterion + fatty acid anion | intracellular | 3.1.1.5 | LOC8269554 [RCOM_0220610] or LOC8271389 [RCOM_0897920] or LOC8278564 [RCOM_0924650] | -
R02744 | H2O + 2-acylglycerophosphocholine ⇌ H(+) + L-alpha-glycerophosphocholine + fatty acid anion | intracellular | 3.1.1.5 | LOC8269554 [RCOM_0220610] or LOC8271389 [RCOM_0897920] or LOC8278564 [RCOM_0924650] | -
sn-Glycero-3-phosphocholine glycerophosphohydrolase | H2O + L-alpha-glycerophosphocholine ⇌ H(+) + sn-glycerol 3-phosphate(2-) + choline | intracellular | 3.1.4.2, 3.1.4.46 | LOC8284425 [RCOM_1469670] | -
ATP:choline phosphotransferase | H(+) + choline phosphate + ADP ⇌ ATP + choline | intracellular | 2.7.1.32 | LOC8277194 [RCOM_0620800] or LOC8283222 [RCOM_0962250] | -
Phosphocholine phosphohydrolase | H2O + choline phosphate ⇌ phosphate + choline | intracellular | 2.7.7.15, 3.1.3.75 | LOC8277194 [RCOM_0620800] or LOC8283222 [RCOM_0962250] | -
Phosphatidylglycerol cholinephosphohydrolase | H2O + sn-glycerol 3-phosphate(2-) ⇌ H(+) + 1,2-diacyl-sn-glycerol + sn-glycerol 3-phosphate(2-) | intracellular | 3.1.4.3 | LOC8286441 [RCOM_0612060] or LOC8258213 [RCOM_1477980] or LOC8269216 [RCOM_1505800] or LOC8284265 [RCOM_1516850] | -
ATP:1,2-diacylglycerol 3-phosphotransferase | H(+) + a 1,2-diacylglycerol-3-phosphate + ADP ⇌ ATP + 1,2-diacyl-sn-glycerol | intracellular | 2.7.1.107 | LOC8267910 [RCOM_0729660] or LOC8284459 [RCOM_1470420] or LOC8278892 [RCOM_1590970] or LOC8278893 [RCOM_1590980] | -
Phosphatidylethanolamine ethanolaminephosphohydrolase | H2O + sn-glycero-3-phosphoethanolamine zwitterion ⇌ phosphoethanolamine + 1,2-diacyl-sn-glycerol | intracellular | 3.1.4.3 | LOC8286441 [RCOM_0612060] or LOC8258213 [RCOM_1477980] or LOC8269216 [RCOM_1505800] or LOC8284265 [RCOM_1516850] | -
CDPethanolamine:1,2-diacylglycerol ethanolaminephosphotransferase | H(+) + CMP + sn-glycero-3-phosphoethanolamine zwitterion ⇌ CDP-ethanolamine(1-) + 1,2-diacyl-sn-glycerol | intracellular | 2.7.8.1 | LOC8264528 [RCOM_1464650] | -
CTP:1,2-diacyl-sn-glycerol 3-phosphotransferase | H(+) + a 1,2-diacylglycerol-3-phosphate + CDP ⇌ 1,2-diacyl-sn-glycerol + CTP(3-) | intracellular | 2.7.1.174 | LOC8267910 [RCOM_0729660] or LOC8284459 [RCOM_1470420] or LOC8278892 [RCOM_1590970] or LOC8278893 [RCOM_1590980] | -
CTP:choline-phosphate cytidylyltransferase | H(+) + choline phosphate + CTP(3-) ⇌ H(+) + diphosphate(3-) + CDP-choline(1-) | intracellular | 2.7.7.15 | LOC8280387 [RCOM_0060990] | -
CTP:ethanolamine-phosphate cytidylyltransferase | H(+) + diphosphate(3-) + CDP-ethanolamine(1-) ⇌ H(+) + phosphoethanolamine + CTP(3-) | intracellular | 2.7.7.14 | LOC8275052 [RCOM_0907340] or LOC8283038 [RCOM_1323420] | -
ATP:ethanolamine O-phosphotransferase | H(+) + phosphoethanolamine + ADP ⇌ ethanolamine + ATP | intracellular | 2.7.1.82 | LOC8275862 [RCOM_0222070] or LOC8277194 [RCOM_0620800] or LOC8283222 [RCOM_0962250] | -
L-1-phosphatidylethanolamine:L-serine phosphatidyltransferase | ethanolamine + 3-sn-phosphatidyl-L-serine ⇌ sn-glycero-3-phosphoethanolamine zwitterion + L-serine | intracellular | 2.7.8.29 | LOC8275111 [RCOM_0577720] or LOC8263273 [RCOM_0758900] or LOC8267722 [RCOM_1388760] | -
Phosphatidylethanolamine phosphatidohydrolase | H2O + sn-glycero-3-phosphoethanolamine zwitterion ⇌ a 1,2-diacylglycerol-3-phosphate + ethanolamine | intracellular | 3.1.4.4 | LOC8266973 [RCOM_0312720] or LOC8267043 [RCOM_0320830] or LOC8278778 [RCOM_0682600] or LOC8267707 [RCOM_0783110] or LOC8282326 [RCOM_0899520] or LOC8274183 [RCOM_0920890] or LOC8259456 [RCOM_0924040] or LOC8287126 [RCOM_1434140] or LOC8267839 [RCOM_1599570] or LOC8258491 [RCOM_1613030] or LOC8265386 [RCOM_1682980] or RCOM_1939100 | -
sn-Glycero-3-phosphoethanolamine glycerophosphohydrolase | H2O + sn-glycero-3-phosphoethanolamine zwitterion ⇌ H(+) + ethanolamine + sn-glycerol 3-phosphate(2-) | intracellular | 3.1.4.2, 3.1.4.46 | LOC8284425 [RCOM_1469670] | -
sn-Glycerol-3-phosphate:NAD+ 2-oxidoreductase | H(+) + NADH(2-) + glycerone phosphate ⇌ sn-glycerol 3-phosphate(2-) + NAD(+) | intracellular | 1.1.1.261, 1.1.1.8, 1.1.1.94 | LOC8260340 [RCOM_0531780] | -
sn-Glycerol-3-phosphate:(acceptor) 2-oxidoreductase | H(+) + sn-glycerol 3-phosphate(2-) + FAD ⇌ H(+) + FADH2 + glycerone phosphate | intracellular | 1.1.5.3, 1.1.99.5 | LOC8260136 [RCOM_0722140] | -
CDPglycerol phosphoglycerohydrolase | H2O + CDP-glycerol(2-) ⇌ 2 H(+) + CMP + sn-glycerol 3-phosphate(2-) | intracellular | 3.6.1.16 | LOC8278270 [RCOM_1508410] | -
CDP-diacylglycerol:sn-glycerol-3-phosphate 3-phosphatidyltransferase | H(+) + CMP + 3-(3-sn-phosphatidyl)-sn-glycerol 1-phosphate ⇌ a CDP-diacylglycerol + sn-glycerol 3-phosphate(2-) | intracellular | 2.7.8.5 | LOC8264794 [RCOM_0744550] | -
CDP-diacylglycerol:phosphatidylglycerol 3-phosphatidyltransferase | H(+) + CMP + a cardiolipin ⇌ a CDP-diacylglycerol + sn-glycerol 3-phosphate(2-) | intracellular | 2.7.8.-, 2.7.8.5 | LOC8284224 [RCOM_0905270] | -
R07390 | alditol + a cardiolipin ⇌ 2 sn-glycerol 3-phosphate(2-) | intracellular | 2.7.8.- | LOC8284224 [RCOM_0905270] | -
acyl-CoA:1-acyl-sn-glycero-3-phosphoglycerol O-acyltransferase | CoA + sn-glycerol 3-phosphate(2-) ⇌ acyl-CoA + 1-acyl-sn-glycero-3-phosphoglycerol | intracellular | 2.3.1.-, 2.3.1.51 | LOC8279536 [RCOM_0938140] or LOC8260938 [RCOM_1593580] or LOC8288892 [RCOM_1593790] or LOC8258486 [RCOM_1612980] or LOC8265410 [RCOM_1684130] | -
Acyl-CoA:1-acyl-sn-glycero-3-phosphoethanolamine O-acyltransferase | CoA + sn-glycero-3-phosphoethanolamine zwitterion ⇌ acyl-CoA + 1-acyl-sn-glycero-3-phosphoethanolamine | intracellular | 2.3.1.23, 2.3.1.51 | LOC8265410 [RCOM_1684130] | -
acyl-CoA:1-acyl-sn-glycero-3-phosphoinositol O-acyltransferase | CoA + a 1-phosphatidyl-1D-myo-inositol ⇌ acyl-CoA + 1-acylglycerophosphoinositol | intracellular | 2.3.1.-, 2.3.1.51 | LOC8278956 [RCOM_0090060] or LOC8279536 [RCOM_0938140] or LOC8274438 [RCOM_1577630] or LOC8260938 [RCOM_1593580] or LOC8265410 [RCOM_1684130] | -
R09037 | CoA + a cardiolipin ⇌ a monolysocardiolipin + acyl-CoA | intracellular | 2.3.1.- | LOC8258766 [RCOM_0613760] or LOC8279536 [RCOM_0938140] or LOC8287087 [RCOM_1433320] or LOC8260938 [RCOM_1593580] | -
acyl-CoA:1-acyl-sn-glycero-3-phosphoserine O-acyltransferase | CoA + 3-sn-phosphatidyl-L-serine ⇌ 1-acyl-sn-glycero-3-phosphoserine + acyl-CoA | intracellular | 2.3.1.-, 2.3.1.51 | LOC8265410 [RCOM_1684130] | -
Phsophatidyl-L-serine carboxy-lyase | H(+) + 3-sn-phosphatidyl-L-serine ⇌ CO(2) + sn-glycero-3-phosphoethanolamine zwitterion | intracellular | 4.1.1.65 | LOC8263273 [RCOM_0758900] or LOC8267722 [RCOM_1388760] or LOC8275111 [RCOM_0577720] | -
S-Adenosyl-L-methionine:ethanolamine-phosphate N-methyltransferase | H(+) + N-methylethanolaminium phosphate(1-) + S-adenosyl-L-homocysteine ⇌ S-adenosyl-L-methionine + phosphoethanolamine | intracellular | 2.1.1.103 | LOC8286323 [RCOM_0161380] | -
S-Adenosyl-L-methionine:methylethanolamine phosphate N-methyltransferase | H(+) + S-adenosyl-L-homocysteine + N,N-dimethylethanolamine phosphate(1-) ⇌ N-methylethanolaminium phosphate(1-) + S-adenosyl-L-methionine | intracellular | 2.1.1.103 | LOC8286323 [RCOM_0161380] | -
S-Adenosyl-L-methionine:phosphodimethylethanolamine N-methyltransferase | H(+) + S-adenosyl-L-homocysteine + choline phosphate ⇌ S-adenosyl-L-methionine + N,N-dimethylethanolamine phosphate(1-) | intracellular | 2.1.1.103 | LOC8286323 [RCOM_0161380] | -

Subsystem: Glycerophospholipid metabolism